Acetyl-CoA biosynthesis in Streptomyces angustmyceticus

Class: Metabolic intermediate biosynthesis. Proteins placed by automatic annotation (unreviewed entries).

Sub-pathway: acetyl-CoA from acetate
Step 1 of 2: acetate kinase (EC 2.7.2.1). Genes: ackA (San01_31710, A0A5J4LDU9)
  acetate + ATP = acetyl phosphate + ADP [RHEA:11352]
Step 2 of 2: phosphate acetyltransferase (EC 2.3.1.8). Genes: pta (San01_31720, A0A5J4LK60)
  acetyl-CoA + phosphate = acetyl phosphate + CoA [RHEA:19521]
